Pathway: Quorum sensing - Companilactobacillus heilongjiangensis
KEGG pathway lhi02024
Organism: Companilactobacillus heilongjiangensis (Prokaryotes > Bacteria > Bacilli > Companilactobacillus)
Derived from the reference map by orthology, which does not show that the pathway is active here.
Class: Cellular Processes > Cellular community - prokaryotes

## Interactions and regulation (reference wiring, genes placed by orthology)
* JP39_08360 [agrC]/JP39_08910 [agrC]/JP39_11490 [agrC] activates JP39_08365 [agrA]/JP39_08915 [agrA]/JP39_11500 [agrA] by phosphorylation.
* JP39_08365 [agrA]/JP39_08915 [agrA]/JP39_11500 [agrA] induces expression of JP39_08365 [agrA]/JP39_08915 [agrA]/JP39_11500 [agrA] and JP39_08360 [agrC]/JP39_08910 [agrC]/JP39_11490 [agrC].
* Oxygen activates JP39_07545 [ciaH].
* JP39_07545 [ciaH] activates JP39_07540 [ciaR] by phosphorylation.
* JP39_06935 [luxS] is linked to R-THMF (relation type not given).

## Genes
* JP39_06935: S-ribosylhomocysteine lyase [K07173; EC 4.4.1.21]
* JP39_06125: pyrimidine reductase [K11752; EC 3.5.4.26, 1.1.1.193]
* JP39_06765: hypothetical protein [K09936]
* JP39_08360: hypothetical protein [K07706; EC 2.7.13.3]
* JP39_08910: hypothetical protein [K07706; EC 2.7.13.3]
* JP39_11490: hypothetical protein [K07706; EC 2.7.13.3]
* JP39_08365: hypothetical protein [K07707]
* JP39_08915: hypothetical protein [K07707]
* JP39_11500: LytTR family transcriptional regulator [K07707]
* JP39_07545: hypothetical protein [K14982; EC 2.7.13.3]
* JP39_07540: transcriptional regulator [K14983]
* JP39_11540: peptide ABC transporter substrate-binding protein [K15580]
* JP39_11545: peptide ABC transporter permease [K15581]
* JP39_11550: peptide ABC transporter permease [K15582]
* JP39_11555: peptide ABC transporter ATP-binding protein [K15583]
* JP39_11560: peptide ABC transporter substrate-binding protein [K10823]
* JP39_10445: peptide ABC transporter substrate-binding protein [K02035]
* JP39_10435: peptide ABC transporter permease [K02033]
* JP39_10440: peptide ABC transporter permease [K02034]
* JP39_10425: peptide ABC transporter ATPase [K02031]
* JP39_10430: peptide ABC transporter substrate-binding protein [K02032]
* JP39_11270: tagatose-bisphosphate aldolase [K01635; EC 4.1.2.40]
* JP39_07190: insertase [K03217]
* JP39_11830: OxaA precursor [K03217]
* JP39_02435: preprotein translocase subunit SecE [K03073]
* JP39_07840: preprotein translocase subunit SecG [K03075]
* JP39_01975: preprotein translocase subunit SecY [K03076]
* JP39_02665: preprotein translocase [K03210]
* JP39_08085: preprotein translocase subunit SecA [K03070; EC 7.4.2.8]
* JP39_06870: hypothetical protein [K03110]
* JP39_06860: signal recognition particle [K03106; EC 3.6.5.4]
